Organism: Marchantia polymorpha
Source: MapMan bin assignment (PLAZA 5.0)

Genes assigned to this bin (2):
- Mapoly0073s0047
- Mapoly0135s0032

MapMan bin: Lipid metabolism > phytosterol biosynthesis > phytosterol C4-demethylation complex > sterone ketoreductase component SKR
Identifier: 5.5.2.4
Parent bin: Lipid metabolism > phytosterol biosynthesis > phytosterol C4-demethylation complex
